# Chromatin organisation > epigenetic state regulation > ROS1-mediated DNA demethylation > ROS1-recruitment complex > transposon-derived anti-silencing factor *(HDP1)

Organism: Solanum tuberosum
Source: MapMan bin assignment (Mercator4 v7, UniTato)

Genes assigned to this bin (1):
- Soltu.DM.02G008850

Identifier: 11.5.3.2.4
Parent bin: Chromatin organisation > epigenetic state regulation > ROS1-mediated DNA demethylation > ROS1-recruitment complex
